FMN biosynthesis in Glutamicibacter uratoxydans

Class: Cofactor biosynthesis. Proteins placed by automatic annotation (unreviewed entries).

Sub-pathway: FMN from riboflavin (ATP route)
Step 1 of 1: riboflavin kinase (EC 2.7.1.26); FAD synthase (EC 2.7.7.2). Genes: AUR04nite_20890 (A0A4Y4DPM7)
  riboflavin + ATP = FMN + ADP + H(+) [RHEA:14357]
  FMN + ATP + H(+) = FAD + diphosphate [RHEA:17237]
